Organism: Brachypodium distachyon
Source: MapMan bin assignment (PLAZA 5.0)

Genes assigned to this bin (1):
- LOC100843914 (serine/threonine-protein kinase TIO)

MapMan bin: Cell cycle organisation > cytokinesis > phragmoplast microtubule organization > Kinesin-12-regulating protein kinase (TIO)
Identifier: 13.4.3.2
Parent bin: Cell cycle organisation > cytokinesis > phragmoplast microtubule organization
